# Glycine, serine and threonine metabolism - Thermobifida alba
KEGG pathway talx00260
Organism: Thermobifida alba (Prokaryotes > Bacteria > Actinomycetota > Thermobifida)
The steps and any description are KEGG's general ones. This genome's genes are matched to them by orthology.
Only part of this genome's gene assignments is listed here.
Class: Metabolism > Amino acid metabolism

[Ectoine biosynthesis, aspartate => ectoine (module M00033, complete in this genome)]
Step 1: L-Aspartate => 4-Phospho-L-aspartate. ATP + L-Aspartate <=> ADP + 4-Phospho-L-aspartate (R00480, EC 2.7.2.4). Catalysed by aspartate kinase: FOF52_17340.
Step 2: 4-Phospho-L-aspartate => L-Aspartate 4-semialdehyde. L-Aspartate 4-semialdehyde + Orthophosphate + NADP+ <=> 4-Phospho-L-aspartate + NADPH + H+ (R02291, EC 1.2.1.11). Catalysed by aspartate-semialdehyde dehydrogenase: FOF52_17335.
Step 3: L-Aspartate 4-semialdehyde => L-2,4-Diaminobutanoate. L-Glutamate + L-Aspartate 4-semialdehyde <=> 2-Oxoglutarate + L-2,4-Diaminobutanoate (R06977, EC 2.6.1.76). Catalysed by diaminobutyrate-2-oxoglutarate transaminase: ectB (FOF52_19185).
Step 4: L-2,4-Diaminobutanoate => N(gamma)-Acetyldiaminobutyrate. L-2,4-Diaminobutanoate + Acetyl-CoA <=> N(gamma)-Acetyldiaminobutyrate + CoA (R06978, EC 2.3.1.178). Catalysed by L-2,4-diaminobutyric acid acetyltransferase: ectA (FOF52_19180).
Step 5: N(gamma)-Acetyldiaminobutyrate => Ectoine. Reaction R06979.

[Serine biosynthesis, glycerate-3P => serine (module M00020, complete in this genome)]
Step 1: 3-Phospho-D-glycerate <=> 3-Phosphonooxypyruvate. 3-Phospho-D-glycerate + NAD+ <=> 3-Phosphonooxypyruvate + NADH + H+ (R01513, EC 1.1.1.95). Catalysed by D-3-phosphoglycerate dehydrogenase / 2-oxoglutarate reductase: FOF52_20985.
Step 2: 3-Phosphonooxypyruvate <=> O-Phospho-L-serine. O-Phospho-L-serine + 2-Oxoglutarate <=> 3-Phosphonooxypyruvate + L-Glutamate (R04173, EC 2.6.1.52). Catalysed by phosphoserine aminotransferase: FOF52_18800.
Step 3: O-Phospho-L-serine => L-Serine. O-Phospho-L-serine + H2O <=> L-Serine + Orthophosphate (R00582, EC 3.1.3.3). Catalysed by phosphoserine phosphatase: serB (FOF52_18155).

[Glycine cleavage system (module M00621, complete in this genome)]
Step 1: Glycine + Lipoylprotein <=> [Protein]-S8-aminomethyldihydrolipoyllysine + CO2 (R03425, EC 1.4.4.2). Catalysed by glycine cleavage system P protein (glycine dehydrogenase): gcvP (FOF52_04190).
Step 2: [Protein]-S8-aminomethyldihydrolipoyllysine + Tetrahydrofolate <=> Dihydrolipoylprotein + 5,10-Methylenetetrahydrofolate + Ammonia (R04125, EC 2.1.2.10). Catalysed by glycine cleavage system T protein (aminomethyltransferase): gcvT (FOF52_11940).
Step 3: Dihydrolipoylprotein => Lipoylprotein. Dihydrolipoylprotein + NAD+ <=> Lipoylprotein + NADH + H+ (R03815, EC 1.8.1.4). Catalysed by dihydrolipoyl dehydrogenase: lpdA (FOF52_01730).
Step 4: From the substrate of step 2: Glycine + Tetrahydrofolate => Ammonia + 5,10-Methylenetetrahydrofolate. Glycine + Tetrahydrofolate + NAD+ <=> 5,10-Methylenetetrahydrofolate + Ammonia + CO2 + NADH + H+ (R01221, EC 1.4.1.27). Catalysed by glycine cleavage system P protein (glycine dehydrogenase): gcvP; dihydrolipoyl dehydrogenase: lpdA; glycine cleavage system T protein (aminomethyltransferase): gcvT; glycine cleavage system H protein: gcvH (FOF52_11945).

[Threonine biosynthesis, aspartate => homoserine => threonine (module M00018, partly present)]
Step 1: L-Aspartate => 4-Phospho-L-aspartate. Reaction R00480 (FOF52_17340), as in step 1 of module M00033.
Step 2: 4-Phospho-L-aspartate => L-Aspartate 4-semialdehyde. Reaction R02291 (FOF52_17335), as in step 2 of module M00033.
Step 3: L-Aspartate 4-semialdehyde <=> L-Homoserine. L-Homoserine + NAD+ <=> L-Aspartate 4-semialdehyde + NADH + H+ (R01773, EC 1.1.1.3). Catalysed by homoserine dehydrogenase: FOF52_12335. Alternatively: L-Homoserine + NADP+ <=> L-Aspartate 4-semialdehyde + NADPH + H+ (R01775, EC 1.1.1.3). Catalysed by homoserine dehydrogenase: FOF52_12335.
Step 4: L-Homoserine => O-Phospho-L-homoserine. Reaction R01771.
Step 5: O-Phospho-L-homoserine => L-Threonine. Reaction R01466.

[Further reactions]
* L-Serine + L-Homocysteine => L-Cystathionine. L-Serine + L-Homocysteine <=> L-Cystathionine + H2O (R01290, EC 4.2.1.22). Catalysed by cystathionine beta-synthase: FOF52_19965.
* Ectoine => 5-Hydroxyectoine. Ectoine + 2-Oxoglutarate + Oxygen <=> 5-Hydroxyectoine + Succinate + CO2 (R08050, EC 1.14.11.55). Catalysed by ectoine hydroxylase: thpD (FOF52_19195).
* L-Serine => L-Cysteine. L-Serine + Hydrogen sulfide <=> L-Cysteine + H2O (R00891, EC 4.2.1.22). Catalysed by cystathionine beta-synthase: FOF52_19965.
* L-Serine => Phosphatidylserine. CDP-diacylglycerol + L-Serine <=> CMP + Phosphatidylserine (R01800, EC 2.7.8.8). Catalysed by CDP-diacylglycerol---serine O-phosphatidyltransferase: pssA (FOF52_09125).
* L-Serine => L-Tryptophan. L-Serine + Indoleglycerol phosphate <=> L-Tryptophan + D-Glyceraldehyde 3-phosphate + H2O (R02722, EC 4.2.1.20). Catalysed by tryptophan synthase beta chain: trpB (FOF52_02665).

[Modules complete in this genome]
* Serine biosynthesis, glycerate-3P => serine (M00020)
* Ectoine biosynthesis, aspartate => ectoine (M00033)
* Glycine cleavage system (M00621)
